Coenzyme metabolism > iron-sulfur cluster assembly machinery > mitochondrial ISC system
Salvia bowleyana, MapMan bin assignment (PLAZA 5.0)

Identifier: 7.11.2
Parent bin: Coenzyme metabolism > iron-sulfur cluster assembly machinery
Child terms with annotated genes: Coenzyme metabolism > iron-sulfur cluster assembly machinery > mitochondrial ISC system > assembly phase (12); Coenzyme metabolism > iron-sulfur cluster assembly machinery > mitochondrial ISC system > transfer phase (7); Coenzyme metabolism > iron-sulfur cluster assembly machinery > mitochondrial ISC system > export machinery (3)

Coenzyme metabolism > iron-sulfur cluster assembly machinery > mitochondrial ISC system > assembly phase (12):
SalBow1G3361, SalBow1G8148, SalBow2G2764, SalBow3G1224, SalBow3G1292, SalBow3G2368, SalBow3G3135, SalBow5G2356, SalBow5G3312, SalBow5G5714, SalBow6G5723, SalBow6G6406

Coenzyme metabolism > iron-sulfur cluster assembly machinery > mitochondrial ISC system > transfer phase (7):
SalBow6G0069, SalBow4G0839, SalBow5G3960, SalBow6G2802, SalBow6G2690, SalBow5G2183, SalBow6G0063

Coenzyme metabolism > iron-sulfur cluster assembly machinery > mitochondrial ISC system > export machinery (3):
- SalBow6G1186
- SalBow6G1344
- SalBow6G6323
